EMBL GEMs Paraglaciecola psychrophila 170: Inorganic Ion Transport and Metabolism
Organism: Paraglaciecola psychrophila 170
25 reactions and 15 genes.
The model file names no subsystems; reactions are grouped by the subsystem or pathway that their identifiers have in BiGG, VMH, KEGG or MetaCyc, so a group may be only a fragment of its pathway.

1. Arsenate reductase, EC 1.20.4.1
   Arsenate + 2 Reduced glutathione → Arsenite + Oxidized glutathione + H2O  (cytosol)
   Genes: WP_007637219.1

2. Calcium / sodium antiporter (1:1)
   Calcium [cytosol] + Sodium [periplasm] ⇌ Sodium [cytosol] + Calcium [periplasm]
   Genes: WP_007642688.1 or WP_034900002.1 or WP_081602662.1

3. Chloride transport out via proton antiport (2:1) (periplasm)
   H+ [cytosol] + 2 Chloride [periplasm] → 2 Chloride [cytosol] + H+ [periplasm]

4. Cobalt (Co+2) transport out via proton antiport (periplasm)
   Co2+ [cytosol] + H+ [periplasm] → H+ [cytosol] + Co2+ [periplasm]
   Genes: WP_015430817.1

5. Copper transport in via permease (no H+)
   Cu2+ [periplasm] → Cu2+ [cytosol]

6. Fe-enterobactin transport via ABC system (periplasm), EC 3.6.3.34
   ATP [cytosol] + H2O [cytosol] + Fe-enterobactin [periplasm] → ADP [cytosol] + Fe-enterobactin [cytosol] + H+ [cytosol] + Phosphate [cytosol]

7. Fe-enterobactin reduction (Fe(III)-unloading)
   2 Fe-enterobactin + Reduced FMN → 2 Enterochelin + 2 Fe2+ + FMN + 2 H+  (cytosol)

8. Fe-enterobactin reduction (Fe(III)-unloading)
   2 Fe-enterobactin + Reduced riboflavin → 2 Enterochelin + 2 Fe2+ + 2 H+ + Riboflavin  (cytosol)

9. Enterochelin transport (secretion periplasm)
   Enterochelin [periplasm] + H+ [periplasm] → H+ [cytosol] + Enterochelin [extracellular space]
   Genes: WP_007635146.1

10. Magnesium (Mg+2) ABC transporter (ubtake, periplasm), EC 3.6.3.2
   ATP [cytosol] + H2O [cytosol] + Magnesium [periplasm] → ADP [cytosol] + H+ [cytosol] + Magnesium [cytosol] + Phosphate [cytosol]
   Genes: WP_007640501.1

11. Manganese (Mn+2) transport out via proton antiport (periplasm)
   Mn2+ [cytosol] + H+ [periplasm] → H+ [cytosol] + Mn2+ [periplasm]
   Genes: WP_015430817.1

12. Molybdate transport via ABC system (periplasm), EC 3.6.3.29
   ATP [cytosol] + H2O [cytosol] + Molybdate [periplasm] → ADP [cytosol] + H+ [cytosol] + Molybdate [cytosol] + Phosphate [cytosol]

13. Sodium proton antiporter (H:NA is 1.5) (periplasm)
   2 Sodium [cytosol] + 3 H+ [periplasm] → 3 H+ [cytosol] + 2 Sodium [periplasm]
   Genes: WP_007637473.1

14. Sodium proton antiporter (H:NA is 2) (periplasm)
   Sodium [cytosol] + 2 H+ [periplasm] → 2 H+ [cytosol] + Sodium [periplasm]
   Genes: WP_007635564.1

15. Sodium transport out via proton antiport (cytoplasm to periplasm)
   Sodium [cytosol] + H+ [periplasm] → H+ [cytosol] + Sodium [periplasm]
   Genes: WP_007642388.1 or WP_081588963.1

16. Ammonia reversible transport (periplasm)
   Ammonium [periplasm] ⇌ Ammonium [cytosol]
   Genes: none (spontaneous)

17. Nickle (Ni+2) transport out via proton antiport (periplasm)
   Nickel [cytosol] + H+ [periplasm] → H+ [cytosol] + Nickel [periplasm]
   Genes: WP_015430817.1

18. Salmochelin S4 Fe III transport via ABC system periplasm
   ATP [cytosol] + H2O [cytosol] + Salmochelin-S4-Fe-III [periplasm] → ADP [cytosol] + H+ [cytosol] + Phosphate [cytosol] + Salmochelin-S4-Fe-III [cytosol]

19. Salmochelin S4 Fe III reduction Fe III unloading
   Reduced riboflavin + 2 Salmochelin-S4-Fe-III → 2 Fe2+ + 2 H+ + Riboflavin + 2 Salmochelin-S4  (cytosol)

20. Salmochelin S4 transport secretion periplasm
   H+ [periplasm] + Salmochelin-S4 [periplasm] → H+ [cytosol] + Salmochelin-S4 [extracellular space]

21. Sulfate transport in via proton symport (periplasm to cytoplasm)
   H+ [periplasm] + Sulfate [periplasm] → H+ [cytosol] + Sulfate [cytosol]

22. Potassium transport in via proton symport (periplasm)
   H+ [periplasm] + Potassium [periplasm] → H+ [cytosol] + Potassium [cytosol]
   Genes: WP_007634736.1 or (WP_007634731.1 and WP_007634736.1)

23. Potassium transport out via proton antiport (periplasm)
   Potassium [cytosol] + H+ [periplasm] → H+ [cytosol] + Potassium [periplasm]
   Genes: WP_007634820.1 or WP_007642388.1 or WP_007643782.1

24. Zinc (Zn+2) transport out via proton antiport (periplasm)
   Zinc [cytosol] + H+ [periplasm] → H+ [cytosol] + Zinc [periplasm]
   Genes: WP_015430817.1

25. Zinc transport in via permease (no H+)
   Zinc [periplasm] → Zinc [cytosol]

Genes: WP_007637219.1, WP_007642688.1, WP_034900002.1, WP_081602662.1, WP_015430817.1, WP_007635146.1, WP_007634736.1, WP_007634731.1, WP_007634820.1, WP_007642388.1, WP_007643782.1, WP_007640501.1, WP_007637473.1, WP_007635564.1, WP_081588963.1